Glutathione metabolism in Zobellia galactanivorans

Class: Sulfur metabolism. Proteins placed by automatic annotation (unreviewed entries).

Member: gamma-glutamyltransferase (EC 2.3.2.2); glutathione gamma-glutamate hydrolase (EC 3.4.19.13). Genes: ggtA (zobellia_4414, G0L3Z9)
  an N-terminal (5-L-glutamyl)-[peptide] + an alpha-amino acid = 5-L-glutamyl amino acid + an N-terminal L-alpha-aminoacyl-[peptide] [RHEA:23904]
  glutathione + H2O = L-cysteinylglycine + L-glutamate [RHEA:28807]
  an S-substituted glutathione + H2O = an S-substituted L-cysteinylglycine + L-glutamate [RHEA:59468]
